One subsystem of L2_c (haecon-GEM), a genome-scale metabolic model of Haemonchus contortus: 6 reactions and 14 genes.

- 1,2-diacylglycerol-LD-TAG pool + ATP -> ADP + H+ + phosphatidate-LD-TAG pool in the cytosol. ATP:1,2-diacylglycerol 3-phosphotransferase (EC 2.7.1.107), encoded by V3C99_001484 or V3C99_007868 or V3C99_011050 or V3C99_017350 or V3C99_018886.
- 1,2-diacylglycerol-LD-TAG pool + acyl-CoA pool -> CoA + TAG-LD pool in the cytosol. acyl-CoA:1,2-diacyl-sn-glycerol O-acyltransferase (EC 2.3.1.20, 2.3.1.22), encoded by V3C99_004067 or V3C99_016263 or V3C99_017008.
- 1,2-diacylglycerol-LD-PE pool + H2O -> 1-acylglycerol-LD-PE pool + H+ + fatty acid pool in the cytosol. 1,2-diacyl-sn-glycerol acylhydrolase (EC 3.1.1.3), encoded by V3C99_000186 or V3C99_000993 or V3C99_012787 or V3C99_014168 or V3C99_017770.
- DHAP + acyl-CoA pool -> acylglycerone-phosphate + CoA in the cytosol. Acyl-CoA:glycerone-phosphate O-acyltransferase (EC 2.3.1.42), encoded by V3C99_012221.
- H2O + MAM00237c -> H+ + fatty acid pool + MAM00506c in the cytosol. MAR00668, no gene assigned.
- H2O + MAM00506c -> H+ + fatty acid pool + MAM01983c in the cytosol. MAR00683, no gene assigned.

Subsystem: Acylglycerides metabolism